Sulfur metabolism - Acidithiobacillus ferridurans
KEGG pathway afj00920
Organism: Acidithiobacillus ferridurans (Prokaryotes > Bacteria > other Pseudomonadota > Acidithiobacillus)
Genes are placed on KEGG's reference pathway by orthology. The organism may not use every step.
Class: Metabolism > Energy metabolism

Sulfur is an essential element for life and the metabolism of organic sulfur compounds plays an important role in the global sulfur cycle. Sulfur occurs in various oxidation states ranging from +6 in sulfate to -2 in sulfide (H2S). Sulfate reduction can occur in both an energy consuming assimilatory pathway and an energy producing dissimilatory pathway. The assimilatory pathway, which is found in a wide range of organisms, produces reduced sulfur compounds for the biosynthesis of S-containing amino acids and does not lead to direct excretion of sulfide. In the dissimilatory pathway, which is restricted to obligatory anaerobic bacterial and archaeal lineages, sulfate (or sulfur) is the terminal electron acceptor of the respiratory chain producing large quantities of inorganic sulfide. Both pathways start from the activation of sulfate by reaction with ATP to form adenylyl sulfate (APS). In the assimilatory pathway APS is converted to 3'-phosphoadenylyl sulfate (PAPS) and then reduced to sulfite, and sulfite is further reduced to sulfide by the assimilatory sulfite reductase. In the dissimilatory pathway APS is directly reduced to sulfite, and sulfite is further reduced to sulfide by the dissimilatory sulfite reductase. The capacity for oxidation of sulfur is quite widespread among bacteria and archaea, comprising phototrophs and chemolithoautotrophs. The SOX (sulfur-oxidation) system is a well-known sulfur oxidation pathway and is found in both photosynthetic and non-photosynthetic sulfur-oxidizing bacteria. Green sulfur bacteria and purple sulfur bacteria carry out anoxygenic photosynthesis with reduced sulfur compounds such as sulfide and elemental sulfur, as well as thiosulfate (in some species with the SOX system), as the electron donor for photoautotrophic growth. In some chemolithoautotrophic sulfur oxidizers (such as Thiobacillus denitrificans), it has been suggested that dissimilatory sulfur reduction enzymes operate in the reverse direction, forming a sulfur oxidation pathway from sulfite to APS and then to sulfate.

Sulfur oxidation, tetrathionate intermediate (S4I) pathway, thiosulfate => sulfur + sulfate + thiosulfate (module M00984, complete in this genome):
Step 1: Thiosulfate => Tetrathionate. 2 Thiosulfate + Decylubiquinone <=> Tetrathionate + Decylubiquinol (R07177, EC 1.8.5.2). Catalysed by thiosulfate dehydrogenase (quinone): AFERRID_13740, AFERRID_13780.
Step 2: Tetrathionate => Sulfur + Thiosulfate + Sulfate. Tetrathionate + H2O <=> Thiosulfate + Sulfur + Sulfate + H+ (R13400, EC 3.12.1.-). Catalysed by tetrathionate hydrolase: AFERRID_13930.

Assimilatory sulfate reduction, sulfate => H2S (module M00176, partly present):
Step 1: Sulfate <=> Adenylyl sulfate. ATP + Sulfate <=> Diphosphate + Adenylyl sulfate (R00529, EC 2.7.7.4). Catalysed by sulfate adenylyltransferase subunit 1: AFERRID_14150; sulfate adenylyltransferase subunit 2: AFERRID_14140; sulfate adenylyltransferase: AFERRID_17670.
Step 2: Adenylyl sulfate => 3'-Phosphoadenylyl sulfate. Reaction R00509. No gene is listed for this step.
Step 3: 3'-Phosphoadenylyl sulfate => Sulfite. Thioredoxin + 3'-Phosphoadenylyl sulfate <=> Thioredoxin disulfide + Sulfite + Adenosine 3',5'-bisphosphate (R02021, EC 1.8.4.8). Catalysed by phosphoadenosine phosphosulfate reductase: AFERRID_14130.
Step 4: Sulfite <=> Hydrogen sulfide. Hydrogen sulfide + 3 NADP+ + 3 H2O <=> Sulfite + 3 NADPH + 3 H+ (R00858, EC 1.8.1.2). Catalysed by sulfite reductase (NADPH) flavoprotein alpha-component: AFERRID_14110; sulfite reductase (NADPH) hemoprotein beta-component: AFERRID_14120.

Further reactions:
- L-Serine => O-Acetyl-L-serine. L-Serine + Acetyl-CoA <=> O-Acetyl-L-serine + CoA (R00586, EC 2.3.1.30). Catalysed by serine O-acetyltransferase: AFERRID_19110, AFERRID_23250.
- O-Succinyl-L-homoserine + Hydrogen sulfide => Succinate + L-Homocysteine. O-Succinyl-L-homoserine + Hydrogen sulfide <=> L-Homocysteine + Succinate (R01288, EC 2.5.1.-). Catalysed by O-succinylhomoserine sulfhydrylase: AFERRID_02100.
- Hydrogen sulfide => Polysulfide. n Hydrogen sulfide + n Quinone <=> Polysulfide + n Hydroquinone (R10152, EC 1.8.5.4). Catalysed by sulfide:quinone oxidoreductase: AFERRID_00190, AFERRID_05600, AFERRID_11380, AFERRID_14070, AFERRID_27630.
- L-Homoserine => O-Succinyl-L-homoserine. Succinyl-CoA + L-Homoserine <=> CoA + O-Succinyl-L-homoserine (R01777, EC 2.3.1.46). Catalysed by homoserine O-acetyltransferase/O-succinyltransferase: AFERRID_11060.
- Methanesulfonic acid => Sulfite. Methanesulfonic acid + NADH + H+ + Oxygen <=> Formaldehyde + NAD+ + Sulfite + H2O (R09513, EC 1.14.13.111). Catalysed by toluene monooxygenase system ferredoxin subunit: AFERRID_23190.

Modules complete in this genome:
- Sulfur oxidation, tetrathionate intermediate (S4I) pathway, thiosulfate => sulfur + sulfate + thiosulfate (M00984)
